Organism: Shimia thalassica. Proteins placed by automatic annotation (unreviewed entries).

Sub-pathway: glycine from L-threonine
Step 2 of 2: glycine C-acetyltransferase (EC 2.3.1.29). Genes: kbl (PH7735_03758, A0A0N7MAL1)
  glycine + acetyl-CoA = (2S)-2-amino-3-oxobutanoate + CoA [RHEA:20736]

Pathway: L-threonine degradation via oxydo-reductase pathway (amino-acid degradation) in Shimia thalassica.
